Xylan biosynthesis

Organism: Oryza meyeriana var. granulata
Source: Plant Reactome R-OGR-5654909; GO: xylan biosynthetic process (GO:0045492)

Inferred computationally, by protein orthology, from the curated rice pathway; names of forms and residue numbers follow that pathway's proteins.

Part of: Carbohydrate metabolism

Steps (the source gives no order; links and order are inferred where one step's product is used by another):

1. (1->4)-beta-D-xylan [Golgi lumen]->(1->4)-beta-D-xylan (n+1) [Golgi lumen]
Equation: (1->4)-beta-D-xylan + UDP-Xyl → (1->4)-beta-D-xylan (n+1) + UDP
Takes place in: Golgi lumen
Enzyme or catalyst: glycotransferase family GT43, 1,4-beta-D-xylan synthase activity (EC 2.4.2.24)
Where:
  UDP-Xyl = UDP-alpha-D-xylose(2-)
  (1->4)-beta-D-xylan (n+1) = (1->4)-beta-D-xylan
  glycotransferase family GT43 = any of Homologues of Glycosyltranferase family GT43 OsGT43H (LOC_Os04 g01280), Homologues of Glycosyltransferase family OSGT43E (LOC_Os05g48600), Homologues of glycosyltranferase family GT43 OsGT43J, Homologues of glycosyltransferase family GT43 OsGT43A (LOC_Os05 g03174)
  Homologues of Glycosyltranferase family GT43 OsGT43H (LOC_Os04 g01280) = any of GrLcomp97017_c0_seq3, GrLcomp89602_c0_seq1, GrLcomp97960_c0_seq1, GrLcomp97960_c0_seq2, GrLcomp82864_c0_seq1, GrLcomp83067_c0_seq1, GrLcomp101607_c0_seq4, GrLcomp97017_c0_seq2, GrLcomp97017_c0_seq4, GrLcomp101607_c0_seq1, GrLcomp101607_c0_seq3, GrLcomp97017_c0_seq1, GrLcomp101607_c0_seq2
  Homologues of Glycosyltransferase family OSGT43E (LOC_Os05g48600) = any of GrLcomp96242_c0_seq1, GrLcomp108341_c0_seq2, GrLcomp105021_c0_seq1, GrLcomp108341_c0_seq3, GrLcomp105021_c0_seq2, GrLcomp108341_c0_seq1, GrLcomp96360_c0_seq1, GrLcomp96242_c0_seq2, GrLcomp108341_c0_seq4
  Homologues of glycosyltranferase family GT43 OsGT43J = any of GrLcomp97017_c0_seq3, GrLcomp89602_c0_seq1, GrLcomp97960_c0_seq1, GrLcomp97960_c0_seq2, GrLcomp82864_c0_seq1, GrLcomp83067_c0_seq1, GrLcomp101607_c0_seq4, GrLcomp97017_c0_seq2, GrLcomp97017_c0_seq4, GrLcomp85870_c0_seq1, GrLcomp97121_c0_seq1, GrLcomp101607_c0_seq1, GrLcomp101607_c0_seq3, GrLcomp97017_c0_seq1, GrLcomp101607_c0_seq2
  Homologues of glycosyltransferase family GT43 OsGT43A (LOC_Os05 g03174) = any of GrLcomp93699_c0_seq2, GrLcomp99540_c0_seq1, GrLcomp93699_c0_seq1
Next: step 2

2. (1->4)-beta-D-xylan (n+1) [Golgi lumen]->arabinoxylan [Golgi lumen]
Equation: (1->4)-beta-D-xylan (n+1) + UDP-L-arabinose → arabinoxylan + UDP
Takes place in: Golgi lumen
Enzyme or catalyst: Homologues of Glycosyltransferase XAX1 (LOC_Os02g22380), arabinosyltransferase activity
Where:
  Homologues of Glycosyltransferase XAX1 (LOC_Os02g22380) = any of GrLcomp102635_c0_seq1, GrLcomp101383_c0_seq3, GrLcomp101383_c0_seq1, GrLcomp103863_c0_seq1, GrLcomp103000_c0_seq1, GrLcomp103863_c0_seq2, GrLcomp101383_c0_seq4, GrLcomp104572_c0_seq1, GrLcomp103390_c0_seq2, GrLcomp76943_c0_seq1, GrLcomp101383_c0_seq2, GrLcomp103390_c0_seq1

Genes (39): GrLcomp101383_c0_seq1, GrLcomp101383_c0_seq2, GrLcomp101383_c0_seq3, GrLcomp101383_c0_seq4, GrLcomp101607_c0_seq1, GrLcomp101607_c0_seq2, GrLcomp101607_c0_seq3, GrLcomp101607_c0_seq4, GrLcomp102635_c0_seq1, GrLcomp103000_c0_seq1, GrLcomp103390_c0_seq1, GrLcomp103390_c0_seq2, GrLcomp103863_c0_seq1, GrLcomp103863_c0_seq2, GrLcomp104572_c0_seq1, GrLcomp105021_c0_seq1, GrLcomp105021_c0_seq2, GrLcomp108341_c0_seq1, GrLcomp108341_c0_seq2, GrLcomp108341_c0_seq3, GrLcomp108341_c0_seq4, GrLcomp76943_c0_seq1, GrLcomp82864_c0_seq1, GrLcomp83067_c0_seq1, GrLcomp85870_c0_seq1, GrLcomp89602_c0_seq1, GrLcomp93699_c0_seq1, GrLcomp93699_c0_seq2, GrLcomp96242_c0_seq1, GrLcomp96242_c0_seq2, GrLcomp96360_c0_seq1, GrLcomp97017_c0_seq1, GrLcomp97017_c0_seq2, GrLcomp97017_c0_seq3, GrLcomp97017_c0_seq4, GrLcomp97121_c0_seq1, GrLcomp97960_c0_seq1, GrLcomp97960_c0_seq2, GrLcomp99540_c0_seq1